# Peroxisome - Haloferax volcanii SVX82
KEGG pathway hln04146
Organism: Haloferax volcanii SVX82 (Prokaryotes > Archaea > Methanobacteriota > Haloferax)
Derived from the reference map by orthology, which does not show that the pathway is active here.
Class: Cellular Processes > Transport and catabolism

Peroxisomes are essential organelles that play a key role in redox signalling and lipid homeostasis. They contribute to many crucial metabolic processes such as fatty acid oxidation, biosynthesis of ether lipids and free radical detoxification. The biogenesis of peroxisomes starts with the early peroxins PEX3, PEX16 and PEX19 and proceeds via several steps. The import of membrane proteins into peroxisomes needs PEX19 for recognition, targeting and insertion via docking at PEX3. Matrix proteins in the cytosol are recognized by peroxisomal targeting signals (PTS) and transported to the docking complex at the peroxisomal membrane. Peroxisomes' deficiencies lead to severe and often fatal inherited peroxisomal disorders (PD). PDs are usually classified in two groups. The first group is disorders of peroxisome biogenesis which include Zellweger syndrome, and the second group is single peroxisomal enzyme deficiencies.

Genes
fadd (SVXHx_2702): Long-chain acyl-CoA synthetase [K01897; EC 6.2.1.3]
mvk (SVXHx_1840): Mevalonate kinase [K00869; EC 2.7.1.36]
pucg (SVXHx_1928): Serine-pyruvate aminotransferase/archaeal aspartate aminotransferase [K00830; EC 2.6.1.44, 2.6.1.45, 2.6.1.51]
icd (SVXHx_2009): Isocitrate dehydrogenase [K00031; EC 1.1.1.42]
hmgl (SVXHx_4062): Hydroxymethylglutaryl-CoA lyase [K01640; EC 4.1.3.4]
sod2 (SVXHx_1709): Superoxide dismutase [K04564; EC 1.15.1.1]
sodA (SVXHx_4153): Superoxide dismutase [K04564; EC 1.15.1.1]
